Organism: Oropetium thomaeum
Source: MapMan bin assignment (PLAZA 5.0)

Factor (2):
Ot_Chr1_g02646, Ot_Chr4_g23543

Factor (2):
Ot_Chr7_g13581, Ot_Chr10_g24096

Factor (2):
Ot_Chr2_g06280, Ot_Chr6_g12225

Factor (2):
Ot_Chr2_g22135, Ot_Chr4_gn35016

MapMan bin: Protein biosynthesis > organelle machinery > translation elongation
Identifier: 17.7.4
Parent bin: Protein biosynthesis > organelle machinery
Child terms with annotated genes: Protein biosynthesis > organelle machinery > translation elongation > elongation factor (EF-Tu) (2); Protein biosynthesis > organelle machinery > translation elongation > elongation factor (EF-Ts) (2); Protein biosynthesis > organelle machinery > translation elongation > elongation factor (EF-G) (2); Protein biosynthesis > organelle machinery > translation elongation > elongation factor (EF-P) (2)
